# Protein homeostasis > ubiquitin-proteasome system > ubiquitin-fold protein conjugation > UFM conjugation > UFM-conjugation E2 protein

Organism: Oryza sativa Japonica Group
Source: MapMan bin assignment (MapMan store resource 541)

Genes assigned to this bin (1):
- LOC4348269 (ubiquitin-fold modifier-conjugating enzyme 1-like)

Identifier: 19.2.2.6.3
Parent bin: Protein homeostasis > ubiquitin-proteasome system > ubiquitin-fold protein conjugation > UFM conjugation
